Organism: Actinidia chinensis
Source: MapMan bin assignment (PLAZA 5.0)

Genes assigned to this bin (2):
- Actinidia05938
- Actinidia25754

MapMan bin: Cellular respiration > glycolysis > cytosolic glycolysis > glyceraldehyde 3-phosphate dehydrogenase activities > NAD-dependent glyceraldehyde 3-phosphate dehydrogenase
Identifier: 2.1.1.4.1
Parent bin: Cellular respiration > glycolysis > cytosolic glycolysis > glyceraldehyde 3-phosphate dehydrogenase activities
